A KEGG organism pathway
Organism: Novosphingobium resinovorum (Prokaryotes > Bacteria > Alphaproteobacteria > Novosphingobium)
Derived from the reference map by orthology, which does not show that the pathway is active here.

Genes:
  BES08_02060: decarboxylase [K01581; EC 4.1.1.17]
  BES08_14930: ubiquinol-cytochrome c reductase iron-sulfur subunit [K00411; EC 7.1.1.8]

Name of this pathway: Efferocytosis - Novosphingobium resinovorum
KEGG pathway nre04148
Class: Cellular Processes > Transport and catabolism
